Phenylalanine metabolism - Pseudoalteromonas rubra
KEGG pathway prr00360
Organism: Pseudoalteromonas rubra (Prokaryotes > Bacteria > other Gammaproteobacteria > Pseudoalteromonas)
Genes are placed on KEGG's reference pathway by orthology. The organism may not use every step.
Class: Metabolism > Amino acid metabolism

## Reactions
  4-Hydroxy-2-oxopentanoate => Acetaldehyde. Acetaldehyde + Pyruvate <=> 4-Hydroxy-2-oxopentanoate (R00750, EC 4.1.3.39). Catalysed by 4-hydroxy 2-oxovalerate aldolase: AT705_01610.
  Phenylpyruvate <=> L-Phenylalanine. L-Phenylalanine + 2-Oxoglutarate <=> Phenylpyruvate + L-Glutamate (R00694, EC 2.6.1.1, 2.6.1.9). Catalysed by aspartate aminotransferase: AT705_06175; histidinol-phosphate aminotransferase: AT705_21910.
  Phenylpyruvate => 2-Hydroxyphenylacetate. Phenylpyruvate + Oxygen <=> 2-Hydroxyphenylacetate + CO2 (R01372, EC 1.13.11.27). Catalysed by 4-hydroxyphenylpyruvate dioxygenase: AT705_18220.
  L-Phenylalanine => 2-Phenylacetamide. L-Phenylalanine + Oxygen <=> 2-Phenylacetamide + CO2 (R00698, EC 1.11.1.21). Catalysed by catalase-peroxidase: AT705_19635.
  Phenethylamine <=> Phenylacetaldehyde. Phenethylamine + Oxygen + H2O <=> Phenylacetaldehyde + Ammonia + Hydrogen peroxide (R02613, EC 1.4.3.4). Catalysed by monoamine oxidase: AT705_03605, AT705_04370.
  L-Phenylalanine => L-Tyrosine. Tetrahydrobiopterin + L-Phenylalanine + Oxygen <=> Dihydrobiopterin + L-Tyrosine + H2O (R01795, EC 1.14.16.1). Catalysed by phenylalanine-4-hydroxylase: phhA (AT705_16930).
